Myo-inositol biosynthesis in Aphanomyces astaci

Class: Polyol metabolism. Proteins placed by automatic annotation (unreviewed entries).

Sub-pathway: myo-inositol from D-glucose 6-phosphate
Step 1 of 2: inositol-3-phosphate synthase (EC 5.5.1.4). Genes: B5M09_000649 (W4HCT8)
  D-glucose 6-phosphate = 1D-myo-inositol 3-phosphate [RHEA:10716]
Step 2 of 2: inositol-phosphate phosphatase (EC 3.1.3.25). Genes: B5M09_007766 (A0A425D4H9)
  a myo-inositol phosphate + H2O = myo-inositol + phosphate [RHEA:24056]
